One subsystem of EMBL GEMs Stenotrophomonas chelatiphaga DSM 21508, a genome-scale metabolic model of Stenotrophomonas chelatiphaga DSM 21508: 6 reactions and 7 genes.
The model file names no subsystems; reactions are grouped by the subsystem or pathway that their identifiers have in BiGG, VMH, KEGG or MetaCyc, so a group may be only a fragment of its pathway.

- Isocitrate → Glyoxylate + Succinate in the cytosol. Isocitrate lyase (EC 4.1.3.1), encoded by WP_057509262.1.
- Acetyl-CoA + Glyoxylate + H2O → CoA + H+ + L-Malate in the cytosol. Malate synthase (EC 2.3.3.9), encoded by WP_057509261.1.
- L-Malate + NADP+ → CO2 + NADPH + Pyruvate in the cytosol. Malic enzyme (NADP) (EC 1.1.1.40), encoded by WP_057508018.1.
- H2O + Diphosphate → H+ + 2 Phosphate in the cytosol. Inorganic diphosphatase (EC 3.6.1.1), encoded by WP_042614993.1 or WP_057506673.1 or WP_057508329.1.
- H2O + Inorganic triphosphate → H+ + Phosphate + Diphosphate in the cytosol. Inorganic triphosphatase (EC 3.6.1.25), encoded by WP_057508329.1.
- CO2 + H2O + Phosphoenolpyruvate → H+ + Oxaloacetate + Phosphate in the cytosol. Phosphoenolpyruvate carboxylase (EC 4.1.1.31), encoded by WP_057507831.1.

Genes: WP_057509262.1, WP_057509261.1, WP_057508018.1, WP_042614993.1, WP_057506673.1, WP_057508329.1, WP_057507831.1

Subsystem: Anaplerotic Reactions